Peptidoglycan biosynthesis - Paenibacillus polymyxa CR1
KEGG pathway ppol00550
Organism: Paenibacillus polymyxa CR1 (Prokaryotes > Bacteria > Bacilli > Paenibacillus)
Projected from a reference pathway through KEGG orthologs, so not all of it need apply to this organism.
Class: Metabolism > Glycan biosynthesis and metabolism

Peptidoglycan is a macromolecule made of long aminosugar strands cross-linked by short peptides. It forms the cell wall in bacteria surrounding the cytoplasmic membrane. The glycan strands are typically comprised of repeating N-acetylglucosamine (GlcNAc) and N-acetylmuramic acid (MurNAc) disaccharides. Each MurNAc is linked to a peptide of three to five amino acid residues. Disaccharide subunits are first assembled on the cytoplasmic side of the bacterial membrane on a polyisoprenoid anchor (lipid I and II). Polymerization of disaccharide subunits by transglycosylases and cross-linking of glycan strands by transpeptidases occur on the other side of the membrane. Bacterial cell wall biosynthesis inhibitors form a major class of antibiotics.

Reactions
* UDP-N-acetyl-alpha-D-glucosamine => UDP-N-acetyl-3-(1-carboxyvinyl)-D-glucosamine. Phosphoenolpyruvate + UDP-N-acetyl-alpha-D-glucosamine <=> UDP-N-acetyl-3-(1-carboxyvinyl)-D-glucosamine + Orthophosphate (R00660, EC 2.5.1.7). Catalysed by UDP-N-acetylglucosamine 1-carboxyvinyltransferase: X809_32670, X809_39765.
* UDP-N-acetyl-3-(1-carboxyvinyl)-D-glucosamine => UDP-N-acetylmuramate. UDP-N-acetylmuramate + NAD+ <=> UDP-N-acetyl-3-(1-carboxyvinyl)-D-glucosamine + NADH + H+ (R03191, EC 1.3.1.98). Catalysed by UDP-N-acetylmuramate dehydrogenase: X809_32675.
* UDP-N-acetylmuramate => UDP-N-acetylmuramoyl-L-alanine. ATP + UDP-N-acetylmuramate + L-Alanine <=> ADP + Orthophosphate + UDP-N-acetylmuramoyl-L-alanine (R03193, EC 6.3.2.8). Catalysed by UDP-N-acetylmuramate--alanine ligase: murC (X809_35490).
* UDP-N-acetylmuramoyl-L-alanine => UDP-N-acetylmuramoyl-L-alanyl-D-glutamate. ATP + UDP-N-acetylmuramoyl-L-alanine + D-Glutamate <=> ADP + Orthophosphate + UDP-N-acetylmuramoyl-L-alanyl-D-glutamate (R02783, EC 6.3.2.9). Catalysed by UDP-N-acetylmuramoylalanine--D-glutamate ligase: murD (X809_17545).
* UDP-N-acetylmuramoyl-L-alanyl-gamma-D-glutamyl-L-lysine + D-Alanyl-D-alanine => UDPMurNAc(oyl-L-Ala-D-gamma-Glu-L-Lys-D-Ala-D-Ala). ATP + UDP-N-acetylmuramoyl-L-alanyl-gamma-D-glutamyl-L-lysine + D-Alanyl-D-alanine <=> ADP + Orthophosphate + UDPMurNAc(oyl-L-Ala-D-gamma-Glu-L-Lys-D-Ala-D-Ala) (R04573, EC 6.3.2.10). Catalysed by UDP-N-acetylmuramoyl-tripeptide--D-alanyl-D-alanine ligase: X809_32690.
* UDPMurNAc(oyl-L-Ala-D-gamma-Glu-L-Lys-D-Ala-D-Ala) + di-trans,poly-cis-Undecaprenyl phosphate => MurAc(oyl-L-Ala-D-gamma-Glu-L-Lys-D-Ala-D-Ala)-diphospho-undecaprenol. UDPMurNAc(oyl-L-Ala-D-gamma-Glu-L-Lys-D-Ala-D-Ala) + di-trans,poly-cis-Undecaprenyl phosphate <=> UMP + MurAc(oyl-L-Ala-D-gamma-Glu-L-Lys-D-Ala-D-Ala)-diphospho-undecaprenol (R05629, EC 2.7.8.13). Catalysed by phospho-N-acetylmuramoyl-pentapeptide-transferase: X809_17550.
* MurAc(oyl-L-Ala-D-gamma-Glu-L-Lys-D-Ala-D-Ala)-diphospho-undecaprenol => Undecaprenyl-diphospho-N-acetylmuramoyl-(N-acetylglucosamine)-L-alanyl-gamma-D-glutamyl-L-lysyl-D-alanyl-D-alanine. MurAc(oyl-L-Ala-D-gamma-Glu-L-Lys-D-Ala-D-Ala)-diphospho-undecaprenol + UDP-N-acetyl-alpha-D-glucosamine <=> Undecaprenyl-diphospho-N-acetylmuramoyl-(N-acetylglucosamine)-L-alanyl-gamma-D-glutamyl-L-lysyl-D-alanyl-D-alanine + UDP (R05662, EC 2.4.1.227). Catalysed by UDP-N-acetylglucosamine--N-acetylmuramyl-(pentapeptide) pyrophosphoryl-undecaprenol N-acetylglucosamine transferase: X809_02350, X809_32680.
* UDP-N-acetylmuramoyl-L-alanyl-D-glutamate => UDP-N-acetylmuramoyl-L-alanyl-gamma-D-glutamyl-meso-2,6-diaminopimelate. ATP + UDP-N-acetylmuramoyl-L-alanyl-D-glutamate + meso-2,6-Diaminoheptanedioate <=> ADP + Orthophosphate + UDP-N-acetylmuramoyl-L-alanyl-gamma-D-glutamyl-meso-2,6-diaminopimelate (R02788, EC 6.3.2.13). Catalysed by UDP-N-acetylmuramoyl-L-alanyl-D-glutamate--2,6-diaminopimelate ligase: X809_32695.
* UDP-N-acetylmuramoyl-L-alanyl-gamma-D-glutamyl-meso-2,6-diaminopimelate + D-Alanyl-D-alanine => UDP-N-acetylmuramoyl-L-alanyl-D-glutamyl-6-carboxy-L-lysyl-D-alanyl-D-alanine. ATP + UDP-N-acetylmuramoyl-L-alanyl-gamma-D-glutamyl-meso-2,6-diaminopimelate + D-Alanyl-D-alanine <=> ADP + Orthophosphate + UDP-N-acetylmuramoyl-L-alanyl-D-glutamyl-6-carboxy-L-lysyl-D-alanyl-D-alanine (R04617, EC 6.3.2.10). Catalysed by UDP-N-acetylmuramoyl-tripeptide--D-alanyl-D-alanine ligase: X809_32690.
* UDP-N-acetylmuramoyl-L-alanyl-D-glutamyl-6-carboxy-L-lysyl-D-alanyl-D-alanine + di-trans,poly-cis-Undecaprenyl phosphate => Undecaprenyl-diphospho-N-acetylmuramoyl-L-alanyl-D-glutamyl-meso-2,6-diaminopimeloyl-D-alanyl-D-alanine. UDP-N-acetylmuramoyl-L-alanyl-D-glutamyl-6-carboxy-L-lysyl-D-alanyl-D-alanine + di-trans,poly-cis-Undecaprenyl phosphate <=> UMP + Undecaprenyl-diphospho-N-acetylmuramoyl-L-alanyl-D-glutamyl-meso-2,6-diaminopimeloyl-D-alanyl-D-alanine (R05630, EC 2.7.8.13). Catalysed by phospho-N-acetylmuramoyl-pentapeptide-transferase: X809_17550.
* Undecaprenyl-diphospho-N-acetylmuramoyl-L-alanyl-D-glutamyl-meso-2,6-diaminopimeloyl-D-alanyl-D-alanine => Undecaprenyl-diphospho-N-acetylmuramoyl-(N-acetylglucosamine)-L-alanyl-D-glutamyl-meso-2,6-diaminopimeloyl-D-alanyl-D-alanine. Undecaprenyl-diphospho-N-acetylmuramoyl-L-alanyl-D-glutamyl-meso-2,6-diaminopimeloyl-D-alanyl-D-alanine + UDP-N-acetyl-alpha-D-glucosamine <=> Undecaprenyl-diphospho-N-acetylmuramoyl-(N-acetylglucosamine)-L-alanyl-D-glutamyl-meso-2,6-diaminopimeloyl-D-alanyl-D-alanine + UDP (R05032, EC 2.4.1.227). Catalysed by UDP-N-acetylglucosamine--N-acetylmuramyl-(pentapeptide) pyrophosphoryl-undecaprenol N-acetylglucosamine transferase: X809_02350, X809_32680.
* UDP-N-acetyl-3-(1-carboxyvinyl)-D-glucosamine => UDP-N-acetylmuramate. UDP-N-acetylmuramate + NADP+ <=> UDP-N-acetyl-3-(1-carboxyvinyl)-D-glucosamine + NADPH + H+ (R03192, EC 1.3.1.98). Catalysed by UDP-N-acetylmuramate dehydrogenase: X809_32675.
* D-Alanine <=> D-Alanyl-D-alanine. ATP + 2 D-Alanine <=> ADP + Orthophosphate + D-Alanyl-D-alanine (R01150, EC 6.3.2.4). Catalysed by D-alanine-D-alanine ligase: ddl (X809_03545), X809_10845.
* di-trans,poly-cis-Undecaprenol => di-trans,poly-cis-Undecaprenyl phosphate. ATP + di-trans,poly-cis-Undecaprenol <=> ADP + di-trans,poly-cis-Undecaprenyl phosphate (R05626, EC 2.7.1.66). Catalysed by undecaprenol kinase: X809_32890.
* trans,trans-Farnesyl diphosphate => di-trans,poly-cis-Undecaprenyl diphosphate. trans,trans-Farnesyl diphosphate + 8 Isopentenyl diphosphate <=> di-trans,poly-cis-Undecaprenyl diphosphate + 8 Diphosphate (R06447, EC 2.5.1.31). Catalysed by undecaprenyl diphosphate synthase: X809_10380.
* di-trans,poly-cis-Undecaprenyl diphosphate => di-trans,poly-cis-Undecaprenyl phosphate. di-trans,poly-cis-Undecaprenyl diphosphate + H2O <=> di-trans,poly-cis-Undecaprenyl phosphate + Orthophosphate (R05627, EC 3.6.1.27). Catalysed by undecaprenyl-diphosphatase: X809_37655; undecaprenyl-diphosphatase: X809_11860.

Other genes on the map
* X809_30300: penicillin-binding protein [K12555; EC 2.4.99.28, 3.4.16.4]
* X809_31930: stage V sporulation protein E [K03588; EC 2.4.99.28]
* X809_32685: stage V sporulation protein E [K03588; EC 2.4.99.28]
* X809_39880: cell cycle protein [K05837; EC 2.4.99.28]
* X809_32705: stage V sporulation protein D [K08724]
* X809_32700: stage V sporulation protein D [K08384]
* X809_36715: cell division protein FtsI [K21465]
* X809_31210: peptidase M15 [K07258; EC 3.4.16.4]
* X809_31310: D-alanyl-D-alanine carboxypeptidase [K07258; EC 3.4.16.4]
* X809_42035: peptidase M15 [K07258; EC 3.4.16.4]
* X809_02420: peptidase M15 [K07260; EC 3.4.17.14]
* X809_31755: carboxypeptidase [K03693]
* X809_31985: carboxypeptidase [K03693]

Compounds on the reference map, across all species
UDP-N-acetyl-alpha-D-glucosamine; D-Alanine; trans,trans-Farnesyl diphosphate; UDP-N-acetylmuramoyl-L-alanyl-D-glutamate; D-Alanyl-D-alanine; UDP-N-acetylmuramate; UDP-N-acetylmuramoyl-L-alanine; di-trans,poly-cis-Undecaprenyl diphosphate; UDP-N-acetyl-3-(1-carboxyvinyl)-D-glucosamine; UDPMurNAc(oyl-L-Ala-D-gamma-Glu-L-Lys-D-Ala-D-Ala); MurAc(oyl-L-Ala-D-gamma-Glu-L-Lys-D-Ala-D-Ala)-diphospho-undecaprenol; UDP-N-acetylmuramoyl-L-alanyl-gamma-D-glutamyl-meso-2,6-diaminopimelate; UDP-N-acetylmuramoyl-L-alanyl-D-glutamyl-6-carboxy-L-lysyl-D-alanyl-D-alanine; UDP-N-acetylmuramoyl-L-alanyl-gamma-D-glutamyl-L-lysine; Undecaprenyl-diphospho-N-acetylmuramoyl-(N-acetylglucosamine)-L-alanyl-gamma-D-glutamyl-L-lysyl-D-alanyl-D-alanine; Undecaprenyl-diphospho-N-acetylmuramoyl-(N-acetylglucosamine)-L-alanyl-D-isoglutaminyl-L-lysyl-D-alanyl-D-alanine; Undecaprenyl-diphospho-N-acetylmuramoyl-(N-acetylglucosamine)-L-alanyl-D-isoglutaminyl-L-lysyl-(glycyl)5-D-alanyl-D-alanine; Crosslinked peptidoglycan; Undecaprenyl-diphospho-N-acetylmuramoyl-L-alanyl-D-glutamyl-meso-2,6-diaminopimeloyl-D-alanyl-D-alanine; Undecaprenyl-diphospho-N-acetylmuramoyl-(N-acetylglucosamine)-L-alanyl-D-glutamyl-meso-2,6-diaminopimeloyl-D-alanyl-D-alanine; Undecaprenyl-diphospho-N-acetylmuramoyl-(N-acetylglucosamine)-L-alanyl-D-isoglutaminyl-L-lysyl-(glycyl)-D-alanyl-D-alanine; Undecaprenyl-diphospho-N-acetylmuramoyl-(N-acetylglucosamine)-L-alanyl-D-isoglutaminyl-L-lysyl-(glycyl)3-D-alanyl-D-alanine; Undecaprenyl-diphospho-N-acetylmuramoyl-(N-acetylglucosamine)-L-alanyl-gamma-D-glutamyl-L-lysyl-(L-alanyl-L-alanyl)-D-alanyl-D-alanine; Undecaprenyl-diphospho-N-acetylmuramoyl-(N-acetylglucosamine)-L-alanyl-gamma-D-glutamyl-L-lysyl-(L-alanyl)-D-alanyl-D-alanine; di-trans,poly-cis-Undecaprenyl phosphate; di-trans,poly-cis-Undecaprenol; UDP-N-acetyl-alpha-D-muramoyl-L-alanyl-L-glutamate

Related pathways
* D-Amino acid metabolism; Amino sugar and nucleotide sugar metabolism; Terpenoid backbone biosynthesis
